Organism: Ascobolus immersus RN42. Proteins placed by automatic annotation (unreviewed entries).

Sub-pathway: glutathione from L-cysteine and L-glutamate
Step 1 of 2: glutamate--cysteine ligase (EC 6.3.2.2). Genes: BJ508DRAFT_6079 (A0A3N4IUJ6)
  L-cysteine + L-glutamate + ATP = gamma-L-glutamyl-L-cysteine + ADP + phosphate + H(+) [RHEA:13285]

Not placed at a step:
Other members. Genes: BJ508DRAFT_419844 (A0A3N4HAV4), BJ508DRAFT_120484 (A0A3N4IRF0)

Pathway: glutathione biosynthesis (sulfur metabolism) in Ascobolus immersus RN42.
